L-arginine degradation via ADI pathway in Pseudomonas asplenii

Class: Amino-acid degradation. Proteins placed by automatic annotation (unreviewed entries).

Sub-pathway: carbamoyl phosphate from L-arginine
Step 1 of 2: arginine deiminase (EC 3.5.3.6). Genes: arcA (PF66_00489, A0A0M9GJW6), arcA (SAMN05216598_0142, A0A1H1NHL9)
  L-arginine + H2O = L-citrulline + NH4(+) [RHEA:19597]
